EMBL GEMs Rhizobium tropici CIAT 899: genome-scale metabolic model of Rhizobium tropici CIAT 899
Built automatically with CarveMe from the RefSeq genome (Machado et al. 2018, PMID 30192979).

The model has 1977 reactions, 1362 metabolites and 1209 genes. Metabolites by compartment: cytosol 928, periplasm 238, extracellular space 196.
The model file names no subsystems; reactions are grouped by the subsystem or pathway that their identifiers have in BiGG, VMH, KEGG or MetaCyc, so a group may be only a fragment of its pathway.

Subsystems (reactions, genes):
- Exchange and demand reactions: 198, 0
- Transport, Inner Membrane: 163, 158
- Glycerophospholipid metabolism: 157, 24
- Cofactor and Prosthetic Group Biosynthesis: 130, 120
- Cell Envelope Biosynthesis: 128, 60
- Alternate Carbon Metabolism: 115, 132
- Nucleotide Salvage Pathway: 106, 84
- Transport, Outer Membrane Porin: 92, 4
- Transport: 89, 136
- Membrane Lipid Metabolism: 59, 34
- Inorganic Ion Transport and Metabolism: 48, 40
- Arginine and proline metabolism: 37, 40
- Oxidative Phosphorylation: 30, 34
- Transport, extracellular: 28, 23
- Murein Recycling: 27, 22
- Purine and Pyrimidine Biosynthesis: 24, 28
- Transport, Outer Membrane: 22, 3
- Glycolysis / Gluconeogenesis: 22, 28
- Methionine Metabolism: 20, 20
- Reactions with no subsystem: 20, 20
- Tyrosine, Tryptophan, and Phenylalanine Metabolism: 20, 30
- Lipopolysaccharide Biosynthesis / Recycling: 17, 14
- Lysine metabolism: 16, 12
- Valine, leucine, and isoleucine metabolism: 16, 20
- Folate Metabolism: 16, 20
- Histidine metabolism: 15, 21
- Amino acids and related molecules: 14, 10
- PHAs Metabolism: 14, 1
- Threonine and Lysine Metabolism: 13, 19
- Pentose phosphate pathway: 12, 17
- Glycine and Serine Metabolism: 11, 17
- Murein Biosynthesis: 11, 9
- Citric Acid Cycle: 10, 13
- Carbohydrates and related molecules: 10, 9
- Membrane Metabolism: 10, 1
- Aromatic Compounds Degradation, B Ketoadipate pathway: 9, 11
- 4 hydroxyphenylacetate catabolism: 8, 10
- Pyruvate metabolism: 8, 10
- Aromatic Compound degradation: 7, 7
- Alanine and Aspartate Metabolism: 7, 14
- Nitrogen metabolism: 7, 10
- Cysteine Metabolism: 7, 20
- Phosphate and sulfur: 7, 1
- Nucleotides and nucleic acids: 6, 6
- Sulfur metabolism: 6, 5
- Fatty Acid Metabolism: 6, 0
- Anaplerotic Reactions: 6, 9
- Aromatic Compounds Degradation, Toluene Pathway: 5, 4
- Lipids: 5, 4
- Vitamins and Cofactor Biosynthesis: 5, 5
- Central Metabolism: 5, 8
- Glutamate metabolism: 5, 11
- NAD Metabolism: 5, 3
- Methylglyoxal Metabolism: 4, 11
- Valine, leucine and isoleucine degradation: 4, 2
- Xylan Metabolism: 4, 1
- Glycine, serine, alanine, and threonine metabolism: 4, 4
- Glycolysis: 3, 4
- Aromatic Acid Breakdown: 3, 5
- Riboflavin metabolism: 3, 4
- Lysine biosynthesis: 3, 2
- TCA cycle: 3, 5
- Glycerolipid metabolism: 3, 8
- Glycine, serine and threonine metabolism: 3, 3
- Other Amino Acid Metabolism: 3, 3
- Pyrimidine catabolism: 3, 3
- Polyprenyl Metabolism: 3, 2
- Fructose and mannose metabolism: 3, 3
- Membrane bioenergetics: 3, 1
- Galactose metabolism: 3, 1
- Glyoxylate Metabolism: 3, 6
- Glyoxylate and dicarboxylate metabolism: 3, 8
- Mannan Metabolism: 3, 1
- Pentose and glucuronate interconversions: 3, 3
- Fatty Acid Degradation: 2, 4
- Nucleotide Metabolism: 2, 2
- Nucleotides: 2, 3
- Amino Acid Metabolism: 2, 3
- 1 2 Propanediol Catabolism: 2, 2
- Redox Metabolism: 2, 4
- Alternate Carbon and Nitrogen source, Amines and Polyamines Metabolism: 2, 3
- Starch and sucrose metabolism: 2, 3
- Butanoate metabolism: 2, 4
- Putative Transporters: 2, 1
- Glucan Metabolism: 2, 2
- Glutathione metabolism: 2, 3
- Tyrosine metabolism: 2, 2
- Terpenoid backbone biosynthesis: 2, 2
- Energy Metabolism: 2, 5
- Pyrimidine metabolism: 2, 1
- Channel-type facilitator: 2, 7
- Laminarine Metabolism: 2, 2
- Biomass and maintenance functions: 2, 2
- Gluconeogenesis: 2, 1
- Respiration: 2, 2
- Benzoate degradation: 1, 2
- Urea cycle and metabolism of amino groups: 1, 1
- Propanoate metabolism: 1, 1
- Coenzymes and prosthetic groups: 1, 1
- Purine metabolism (De novo): 1, 2
- Stickland Reaction: 1, 1
- Urea cycle/amino group metabolism: 1, 1
- Cellulose Metabolism: 1, 1
- Other function: 1, 1
- Folate biosynthesis: 1, 2
- Phenylacetyl-CoA pathway: 1, 3
- Fatty acid synthesis: 1, 0
- Methane metabolism: 1, 7
- One carbon pool by folate: 1, 2
- Calvin cycle/Pentose phosphate pathway: 1, 1
- Purine metabolism: 1, 1
- Inositol phosphate metabolism: 1, 1
- Inositol Metabolism: 1, 1
- Other: 1, 0
- Photorespiration/Glyoxylate Degredation: 1, 2
- Phenylalanine metabolism: 1, 7
- Vitamin B6 metabolism: 1, 1
- PEP-dependent transporter: 1, 0
- Secondary transporters: 1, 0
- Oxidoreduction of electron transfer metabolites: 1, 1
- SUCC transport: 1, 1
- Photosynthesis: 1, 0
- FUM transport: 1, 0
- Cofactor and Prosthetic Group Metabolism: 1, 3
- ATP-driven transport: 1, 5
- Thiamine metabolism: 1, 0
- Tryptophan metabolism: 1, 4
- UREA CYCLE: 1, 7
- Transport, ABC system: 1, 5

Biomass reaction Biomass reaction: 0.000215957 10-Formyltetrahydrofolate + 0.497466 L-Alanine + 0.000215957 S-Adenosyl-L-methionine + 0.286451 L-Arginine + 0.233442 L-Asparagine + 0.233442 L-Aspartate + 52.4155 ATP + 0.00504062 Calcium + 0.00504062 Chloride + 0.000557809 Coenzyme A + 9.68419e-05 Co2+ + 0.129292 CTP + 0.000686609 Cu2+ + 0.0886878 L-Cysteine + 0.0253397 DATP + 0.0261638 DCTP + 0.0261638 DGTP + 0.0253397 DTTP + 0.000215957 Flavin adenine dinucleotide oxidized + 0.00650293 Fe2+ + 0.00756142 Fe3+ + 0.254849 L-Glutamine + 0.254849 L-Glutamate + 0.59329 Glycine + 0.208303 GTP + 47.0666 H2O + 0.0917461 L-Histidine + 0.281354 L-Isoleucine + 0.189029 Potassium + 0.436303 L-Leucine + 0.332324 L-Lysine + 0.148832 L-Methionine + 0.00840103 Magnesium + 0.000215957 5,10-Methylenetetrahydrofolate + 0.000669178 Mn2+ + 9.68419e-05 Menaquinol 8 + 0.00177318 Nicotinamide adenine dinucleotide + 0.000432883 Nicotinamide adenine dinucleotide phosphate + 0.179414 L-Phenylalanine + 0.214074 L-Proline + 0.000215957 Pyridoxal 5'-phosphate + 0.000215957 Riboflavin + 0.208977 L-Serine + 0.004201 Sulfate + 0.000215957 5,6,7,8-Tetrahydrofolate + 0.000215957 Thiamine diphosphate + 0.245675 L-Threonine + 0.0550478 L-Tryptophan + 0.133541 L-Tyrosine + 0.0968419 Undecaprenyl-diphospho-N-acetylmuramoyl-(N-acetylglucosamine)-L-ala-D-glu-meso-2,6-diaminopimeloyl-D-ala-D-ala + 0.139553 UTP + 0.409798 L-Valine + 0.000330231 Zinc => 52.2462 ADP + 52.2462 H+ + 52.242 Phosphate + 0.749462 Diphosphate